Organism: Micromonospora inaquosa. Proteins placed by automatic annotation (unreviewed entries).

Sub-pathway: L-cysteine from L-homocysteine and L-serine
Step 1 of 2: cystathionine beta-synthase (EC 4.2.1.22). Genes: DLJ59_25715 (A0A3N9WE25)
  L-homocysteine + L-serine = L,L-cystathionine + H2O [RHEA:10112]

Pathway: L-cysteine biosynthesis (amino-acid biosynthesis) in Micromonospora inaquosa.
